# Aeromonas salmonicida A527

Carbohydrate-active enzymes of this genome, by CAZy family (locus or protein name [GenBank protein]).
Taxonomy ID: 645
Lineage: cellular organisms; Bacteria; Pseudomonadati; Pseudomonadota; Gammaproteobacteria; Aeromonadales; Aeromonadaceae; Aeromonas
Glycoside Hydrolases (GH) in 49 proteins; GlycosylTransferases (GT) in 29 proteins; Polysaccharide Lyases (PL) in 3 proteins; Carbohydrate Esterases (CE) in 4 proteins; Auxiliary Activitys (AA) in 1 proteins; Carbohydrate-Binding Modules (CBM) in 18 proteins

GH1
  CHQ57_19955 [ATU99453.1]
GH2
  CHQ57_21115 (LacZ) [ATU99662.1]
GH3
  CHQ57_08720 [ATU97523.1]
GH4
  CHQ57_21885 [ATU99792.1]
GH9
  CHQ57_05790 [ATU97015.1]
GH13
  CHQ57_18035 [ATU99122.1]
  CHQ57_02390 [ATU96421.1]
  CHQ57_05705 [ATU96998.1]
  CHQ57_15890 [ATU98746.1]
  CHQ57_06545 [ATU97144.1]
  CHQ57_19920 (TreC) [ATU99447.1]
GH18+CBM5+CBM5
  CHQ57_04410 [ATU96773.1]
GH19+CBM5
  CHQ57_11380 [ATU97989.1]
GH20
  CHQ57_05780 [ATU97013.1]
  CHQ57_07230 [ATU97267.1]
GH23
  CHQ57_19785 [ATU99428.1]
  CHQ57_13430 [ATU98331.1]
  CHQ57_12230 [ATU98127.1]
  CHQ57_06540 [ATU99960.1]
  CHQ57_04325 [ATU96758.1]
  CHQ57_07395 [ATU99968.1]
  CHQ57_20560 [ATU99565.1]
GH23+CBM50+CBM50+CBM50
  CHQ57_07425 [ATU97303.1]
GH32
  CHQ57_06390 [ATU97119.1]
GH36
  CHQ57_12735 [ATU98218.1]
GH42
  CHQ57_12585 [ATU98191.1]
GH53
  CHQ57_12630 [ATU98198.1]
  CHQ57_12590 [ATU98192.1]
  CHQ57_12635 [ATU98199.1]
GH73
  CHQ57_14040 [ATU98433.1]
GH77
  CHQ57_03680 [ATU96643.1]
GH84
  CHQ57_06965 [ATU97217.1]
GH102
  CHQ57_11290 [ATU97973.1]
GH103
  CHQ57_11490 [ATU98009.1]
  CHQ57_16315 (MltB) [ATU98827.1]
  CHQ57_07290 [ATU97279.1]
GHnc
  CHQ57_03310 [ATU99916.1]
  CHQ57_02860 [ATU96509.1]
  CHQ57_10875 [ATU97900.1]
GT1
  CHQ57_03985 [ATU96694.1]
  CHQ57_16420 [ATU98846.1]
GT2
  CHQ57_16975 [ATU98948.1]
  CHQ57_14275 [ATU98476.1]
  CHQ57_02875 (PgaC) [ATU96512.1]
  CHQ57_15600 [ATU98701.1]
  CHQ57_00500 [ATU99882.1]
GT4+CE4
  CHQ57_21615 [ATU99751.1]
GT5
  CHQ57_19860 [ATU99440.1]
GT9
  CHQ57_00495 [ATU96092.1]
  CHQ57_00195 [ATU96042.1]
  CHQ57_00505 (WaaF) [ATU96093.1]
GT19
  CHQ57_05585 [ATU96980.1]
GT25
  CHQ57_21605 [ATU99749.1]
GT28
  CHQ57_20255 (MurG) [ATU99506.1]
GT30
  CHQ57_00510 [ATU96094.1]
GT32
  CHQ57_21600 [ATU99748.1]
GT35
  CHQ57_12110 [ATU98107.1]
GT51
  CHQ57_11520 [ATU98014.1]
  CHQ57_16020 [ATU98770.1]
  CHQ57_08060 (PbpC) [ATU99975.1]
GT56
  CHQ57_14285 [ATU98478.1]
GT84+GH189+GH94
  CHQ57_05210 [ATU99941.1]
GT104
  CHQ57_16175 [ATU98799.1]
GT119
  CHQ57_20260 [ATU99507.1]
  CHQ57_16310 [ATU98826.1]
GT121
  CHQ57_21610 [ATU99750.1]
GTnc
  CHQ57_08140 (PseG) [ATU97429.1]
  CHQ57_15610 [ATU98703.1]
PL1
  CHQ57_09695 [ATU97698.1]
PL9
  CHQ57_09690 [ATU97697.1]
PL22
  CHQ57_09635 [ATU97687.1]
CE4+GH153
  CHQ57_02870 (PgaB) [ATU96511.1]
CE9
  CHQ57_07215 [ATU97264.1]
CE11
  CHQ57_20230 [ATU99502.1]
AA10+CBM73
  CHQ57_02845 [ATU96506.1]
CBM5+GH19+CBM73
  CHQ57_04420 [ATU99934.1]
CBM34+GH13
  CHQ57_21400 [ATU99712.1]
CBM41+CBM48+GH13
  CHQ57_02950 [ATU96527.1]
CBM48+GH13
  CHQ57_03685 [ATU96644.1]
  CHQ57_10350 (GlgX) [ATU97813.1]
  CHQ57_03690 (GlgX) [ATU96645.1]
CBM50
  CHQ57_00925 [ATU96164.1]
CBM50+CBM50
  CHQ57_04165 [ATU96728.1]
  CHQ57_18130 [ATU99139.1]
CBM73+GH18+CBM5
  CHQ57_17220 [ATV00089.1]
CBMnc
  CHQ57_03165 [ATU96568.1]